Methylglyoxal degradation in Scytonema hofmannii PCC 7110

Class: Secondary metabolite metabolism. Proteins placed by automatic annotation (unreviewed entries).

Sub-pathway: (R)-lactate from methylglyoxal
Step 2 of 2: hydroxyacylglutathione hydrolase (EC 3.1.2.6). Genes: gloB (WA1_18380, A0A139XBF7)
  an S-(2-hydroxyacyl)glutathione + H2O = a 2-hydroxy carboxylate + glutathione + H(+) [RHEA:21864]
